Organism: Desulfomicrobium baculatum DSM 4028. Proteins placed by automatic annotation (unreviewed entries).

Sub-pathway: L-tryptophan from chorismate
Step 2 of 5: anthranilate phosphoribosyltransferase (EC 2.4.2.18). Genes: trpD (Dbac_2814, C7LU92)
  N-(5-phospho-beta-D-ribosyl)anthranilate + diphosphate = 5-phospho-alpha-D-ribose 1-diphosphate + anthranilate [RHEA:11768]
Step 3 of 5: phosphoribosylanthranilate isomerase (EC 5.3.1.24). Genes: trpF (Dbac_3336, C7LP98), trpF (Dbac_2816, C7LU94)
  N-(5-phospho-beta-D-ribosyl)anthranilate = 1-(2-carboxyphenylamino)-1-deoxy-D-ribulose 5-phosphate [RHEA:21540]
Step 4 of 5: indole-3-glycerol-phosphate synthase (EC 4.1.1.48). Genes: Dbac_2815 (C7LU93)
  1-(2-carboxyphenylamino)-1-deoxy-D-ribulose 5-phosphate + H(+) = (1S,2R)-1-C-(indol-3-yl)glycerol 3-phosphate + CO2 + H2O [RHEA:23476]
Step 5 of 5: tryptophan synthase (EC 4.2.1.20). Genes: trpB (Dbac_0961, C7LQ50), trpB (Dbac_2817, C7LU95), trpA (Dbac_2818, C7LU96)
  (1S,2R)-1-C-(indol-3-yl)glycerol 3-phosphate + L-serine = D-glyceraldehyde 3-phosphate + L-tryptophan + H2O [RHEA:10532]

Pathway: L-tryptophan biosynthesis (amino-acid biosynthesis) in Desulfomicrobium baculatum DSM 4028.
